Protein homeostasis > ubiquitin-proteasome system > N-degron pathways > Pro/N-degron pathway > GID ubiquitination complex > component GID8
Utricularia gibba, MapMan bin assignment (PLAZA 5.0)

Identifier: 19.2.1.3.1.8
Parent bin: Protein homeostasis > ubiquitin-proteasome system > N-degron pathways > Pro/N-degron pathway > GID ubiquitination complex

Genes assigned to this bin (2):
- unitig_22.g6744
- unitig_8.g3359
